Pathway: Glycerolipid metabolism - Sphingomonas sanguinis
KEGG pathway ssag00561
Organism: Sphingomonas sanguinis (Prokaryotes > Bacteria > Alphaproteobacteria > Sphingomonas)
Genes are placed on KEGG's reference pathway by orthology. The organism may not use every step.
Class: Metabolism > Lipid metabolism

Reactions:
* 1-Acyl-sn-glycerol 3-phosphate => Phosphatidate. Phosphatidate + CoA <=> 1-Acyl-sn-glycerol 3-phosphate + Acyl-CoA (R02241, EC 2.3.1.51). Catalysed by 1-acyl-sn-glycerol-3-phosphate acyltransferase: KV697_13000.
* Glycerol => sn-Glycerol 3-phosphate. ATP + Glycerol <=> ADP + sn-Glycerol 3-phosphate (R00847, EC 2.7.1.30). Catalysed by glycerol kinase: glpK (KV697_19025).
* Acyl phosphate + sn-Glycerol 3-phosphate => 1-Acyl-sn-glycerol 3-phosphate. Acyl phosphate + sn-Glycerol 3-phosphate <=> 1-Acyl-sn-glycerol 3-phosphate + Orthophosphate (R12241, EC 2.3.1.275). Catalysed by acyl phosphate:glycerol-3-phosphate acyltransferase: plsY (KV697_15235).
* Digalactosyl-diacylglycerol => 1,2-Diacyl-3-beta-D-galactosyl-sn-glycerol. Digalactosyl-diacylglycerol + H2O <=> 1,2-Diacyl-3-beta-D-galactosyl-sn-glycerol + D-Galactose (R04470, EC 3.2.1.22). Catalysed by alpha-galactosidase: KV697_00230, KV697_03155, KV697_04660.
* 1,2-Diacyl-sn-glycerol => 1,2-Diacyl-3-alpha-D-glucosyl-sn-glycerol. UDP-glucose + 1,2-Diacyl-sn-glycerol <=> UDP + 1,2-Diacyl-3-alpha-D-glucosyl-sn-glycerol (R10850, EC 2.4.1.337). Catalysed by 1,2-diacylglycerol 3-alpha-glucosyltransferase/glucuronosyltransferase: KV697_04380.
* D-Glycerate => 3-Phospho-D-glycerate. ATP + D-Glycerate <=> ADP + 3-Phospho-D-glycerate (R01514, EC 2.7.1.31). Catalysed by D-glycerate 3-kinase: KV697_17565.
* Glycerol <=> D-Glyceraldehyde. Glycerol + NADP+ <=> D-Glyceraldehyde + NADPH + H+ (R01041, EC 1.1.1.2). Catalysed by alcohol dehydrogenase (NADP+): KV697_12035.
* Acyl-[acyl-carrier protein] => Acyl phosphate. Acyl-[acyl-carrier protein] + Orthophosphate <=> Acyl phosphate + Acyl-carrier protein (R12240, EC 2.3.1.274). Catalysed by phosphate acyltransferase: plsX (KV697_13160).
